L-leucine biosynthesis in Leucobacter massiliensis

Class: Amino-acid biosynthesis. Proteins placed by automatic annotation (unreviewed entries).

Sub-pathway: L-leucine from 3-methyl-2-oxobutanoate
Step 1 of 4: 2-isopropylmalate synthase (EC 2.3.3.13). Genes: leuA (B4915_04065, A0A2S9QRM0)
  3-methyl-2-oxobutanoate + acetyl-CoA + H2O = (2S)-2-isopropylmalate + CoA + H(+) [RHEA:21524]
Step 2 of 4: 3-isopropylmalate dehydratase (EC 4.2.1.33). Genes: leuC (B4915_04440, A0A2S9QQ27), leuD (B4915_04435, A0A2S9QQ32)
  (2R,3S)-3-isopropylmalate = (2S)-2-isopropylmalate [RHEA:32287]
Step 3 of 4: 3-isopropylmalate dehydrogenase (EC 1.1.1.85). Genes: leuB (B4915_05235, A0A2S9QQH2)
  (2R,3S)-3-isopropylmalate + NAD(+) = 4-methyl-2-oxopentanoate + CO2 + NADH [RHEA:32271]
Step 4 of 4: branched-chain-amino-acid transaminase (EC 2.6.1.42). Genes: B4915_05230 (A0A2S9QQH7)
  L-isoleucine + 2-oxoglutarate = (S)-3-methyl-2-oxopentanoate + L-glutamate [RHEA:24801]
  L-leucine + 2-oxoglutarate = 4-methyl-2-oxopentanoate + L-glutamate [RHEA:18321]
  L-valine + 2-oxoglutarate = 3-methyl-2-oxobutanoate + L-glutamate [RHEA:24813]
